Organism: Amborella trichopoda
Source: MapMan bin assignment (PLAZA 5.0)

Transcription factor (1):
ATR0564G123

Ubiquitin protein ligase (1):
ATR0751G018

MapMan bin: External stimuli response > salinity > gibberellin-abscisic acid signalling pathways crosstalk
Identifier: 26.6.2
Parent bin: External stimuli response > salinity
Child terms with annotated genes: External stimuli response > salinity > gibberellin-abscisic acid signalling pathways crosstalk > transcription factor (DELLA) (1); External stimuli response > salinity > gibberellin-abscisic acid signalling pathways crosstalk > ubiquitin protein ligase (XERICO) (1)
